L-serine biosynthesis in Cryobacterium psychrotolerans

Class: Amino-acid biosynthesis. Proteins placed by automatic annotation (unreviewed entries).

Sub-pathway: L-serine from 3-phospho-D-glycerate
Step 1 of 3: phosphoglycerate dehydrogenase (EC 1.1.1.95); 2-oxoglutarate reductase (EC 1.1.1.399). Genes: SAMN05216282_11524 (A0A1G9F8T6)
  (2R)-3-phosphoglycerate + NAD(+) = 3-phosphooxypyruvate + NADH + H(+) [RHEA:12641]
  (R)-2-hydroxyglutarate + NAD(+) = 2-oxoglutarate + NADH + H(+) [RHEA:49612]
Step 2 of 3: phosphoserine transaminase (EC 2.6.1.52). Genes: SAMN05216282_10429 (A0A1G9AB41)
  O-phospho-L-serine + 2-oxoglutarate = 3-phosphooxypyruvate + L-glutamate [RHEA:14329]
  4-(phosphooxy)-L-threonine + 2-oxoglutarate = (R)-3-hydroxy-2-oxo-4-phosphooxybutanoate + L-glutamate [RHEA:16573]
Step 3 of 3: phosphoserine phosphatase (EC 3.1.3.3). Genes: SAMN05216282_103165 (A0A1G8ZNR4)
  O-phospho-L-serine + H2O = L-serine + phosphate [RHEA:21208]
  O-phospho-D-serine + H2O = D-serine + phosphate [RHEA:24873]
